ICOS co-stimulation

Organism: Mus musculus
Source: Reactome R-MMU-9927354; GO: T cell costimulation (GO:0031295)

Inferred computationally, by protein orthology, from the curated human pathway; names of forms and residue numbers follow that pathway's proteins.

References, PMID: 11343121, 18641334, 27559335

Parent pathway: Costimulation by the CD28 family

Steps (the source gives no order; links and order are inferred where one step's product is used by another):

Step 1: ICOS binds ICOSL/B7-H2
Equation: ICOSLG + ICOS-1 => ICOS:ICOSL
Location: plasma membrane
Where:
  ICOS:ICOSL = complex of ICOSLG, ICOS-1
References, PMID: 15870016, 15007255
Next: step 2

Step 2: PI3K binds ICOS
Equation: Class 1A PI3Ks [cytosol] + phospho-Icos [plasma membrane] => ICOS:PI3K [plasma membrane]
Positive regulators: ICOS:ICOSL [plasma membrane]
Where:
  Class 1A PI3Ks = any of PI3K gamma, PI3K delta, PI3K alpha, PI3K beta
  PI3K gamma = complex of PI3-kinase gamma, regulatory subunit, Pik3cg
  PI3-kinase gamma, regulatory subunit = any of PIK3R5, PIK3R6
  PI3K delta = complex of PIK3CD, PI3K-regulatory subunits
  PI3K-regulatory subunits = any of PIK3R1, PIK3R2, PIK3R3
  PI3K alpha = complex of Pik3ca, PI3K-regulatory subunits
  PI3K beta = complex of PIK3CB, PI3K-regulatory subunits
  phospho-Icos: with O4'-phospho-L-tyrosine at 180
  ICOS:PI3K = complex of Class 1A PI3Ks, phospho-Icos
References, PMID: 12538664, 18641334, 27559335
Leads on, in another pathway, to: PI3K phosphorylates PIP2 to PIP3 (in PI3K/AKT Signaling)

Genes (11): Icos, Icosl, Pik3ca, Pik3cb, Pik3cd, Pik3cg, Pik3r1, Pik3r2, Pik3r3, Pik3r5, Pik3r6